One subsystem of EMBL GEMs Pseudomonas sabulinigri JCM 14963, a genome-scale metabolic model of Pseudomonas sabulinigri JCM 14963: 3 reactions and 1 gene.
The model file names no subsystems; reactions are grouped by the subsystem or pathway that their identifiers have in BiGG, VMH, KEGG or MetaCyc, so a group may be only a fragment of its pathway.

1. Acetoin dehydrogenase, EC 1.1.1.303
   NAD+ + R Acetoin -> H+ + NADH + Diacetyl  (cytosol)
   Genes: WP_092286710.1

2. Acetoin dehydrogenase
   NADP+ + R Acetoin -> H+ + NADPH + Diacetyl  (cytosol)
   Genes: WP_092286710.1

3. HCO3 equilibration reaction, EC 4.2.1.1
   CO2 + H2O <-> H+ + Bicarbonate  (cytosol)
   Genes: none (spontaneous)

Subsystem: Butanoate metabolism